Organism: Utricularia gibba
Source: PlantRegMap
Method: promoter motif matches that lie in conserved elements or pass the FunTFBS conservation filter

Targets with a functional binding site (FunTFBS) (1):
Scf01099.g23711

Targets with a motif in a conserved element (22):
Scf00005.g949, Scf00020.g2772, Scf00027.g3509, Scf00027.g3510, Scf00041.g4746, Scf00051.g5529, Scf00055.g5857, Scf00141.g10329, Scf00145.g10446, Scf00148.g10586, Scf00170.g11401, Scf00179.g11659, Scf00321.g15429, Scf00348.g15988, Scf00348.g15989, Scf00355.g16144, Scf00434.g17616, Scf00504.g18720, Scf00768.g21580, Scf00768.g21581, Scf00847.g22223, Scf01191.g24108

Regulon: Scf00217.g12898 targets
